Purine synthesis in Timonella senegalensis JC301
Subsystem of AGORA2 Timonella senegalensis JC301, a genome-scale metabolic model of Timonella senegalensis JC301, version 2.01. It holds 11 reactions and 12 genes.

1. adenylsuccinate lyase, EC 4.3.2.2
   N6-(1,2-Dicarboxyethyl)-AMP <-> AMP + Fumarate  (cytosol)
   Genes: HGSM_RS04040

2. adenylosuccinate lyase, EC 4.3.2.2
   (S)-2-[5-Amino-1-(5-phospho-D-ribosyl)imidazole-4-carboxamido]succinate <-> 5-Amino-1-(5-Phospho-D-ribosyl)imidazole-4-carboxamide + Fumarate  (cytosol)
   Genes: HGSM_RS04040

3. Phosphoribosylaminoimidazolecarboxamide Formyltransferase, EC 2.1.2.3
   10-Formyltetrahydrofolate + 5-Amino-1-(5-Phospho-D-ribosyl)imidazole-4-carboxamide <-> 5-Formamido-1-(5-phospho-D-ribosyl)imidazole-4-carboxamide + 5,6,7,8-Tetrahydrofolate  (cytosol)
   Genes: HGSM_RS07805 and HGSM_RS07805

4. IMP Cyclohydrolase, EC 2.1.2.3, 3.5.4.10
   Water + IMP <-> 5-Formamido-1-(5-phospho-D-ribosyl)imidazole-4-carboxamide  (cytosol)
   Genes: HGSM_RS07805 and HGSM_RS07805

5. Glutamine Phosphoribosyldiphosphate Amidotransferase, EC 2.4.2.14
   L-glutamine + Water + 5-Phospho-alpha-D-ribose 1-diphosphate -> L-glutamate + Diphosphate + 5-Phospho-beta-D-ribosylamine  (cytosol)
   Genes: HGSM_RS13095

6. phosphoribosylglycinamide synthetase, EC 6.3.4.13
   ATP + Glycine + 5-Phospho-beta-D-ribosylamine -> ADP + N1-(5-Phospho-D-ribosyl)glycinamide + proton + hydrogenphosphate  (cytosol)
   Genes: HGSM_RS04485

7. phosphoribosylglycinamide formyltransferase, irreversible, EC 2.1.2.2
   10-Formyltetrahydrofolate + N1-(5-Phospho-D-ribosyl)glycinamide -> N2-Formyl-N1-(5-phospho-D-ribosyl)glycinamide + proton + 5,6,7,8-Tetrahydrofolate  (cytosol)
   Genes: HGSM_RS07800

8. Phosphoribosylformylglycinamidine Synthase, EC 6.3.5.3
   ATP + N2-Formyl-N1-(5-phospho-D-ribosyl)glycinamide + L-glutamine + Water -> ADP + 2-(Formamido)-N1-(5-phospho-D-ribosyl)acetamidine + L-glutamate + proton + hydrogenphosphate  (cytosol)
   Genes: HGSM_RS04525 and HGSM_RS04530 and HGSM_RS13230

9. phosphoribosylaminoimidazole synthase, EC 6.3.3.1
   ATP + 2-(Formamido)-N1-(5-phospho-D-ribosyl)acetamidine -> ADP + 5-amino-1-(5-phospho-D-ribosyl)imidazole + 2 proton + hydrogenphosphate  (cytosol)
   Genes: HGSM_RS13090

10. Phosphoribosylaminoimidazole carboxylase, EC 4.1.1.21
   5-amino-1-(5-phospho-D-ribosyl)imidazole + ATP + Bicarbonate -> 5-amino-1-(5-phospho-D-ribosyl)imidazole-4-carboxylate + ADP + proton + hydrogenphosphate  (cytosol)
   Genes: HGSM_RS12170 and HGSM_RS12165

11. phosphoribosylaminoimidazolesuccinocarboxamide synthase, EC 6.3.2.6
   5-amino-1-(5-phospho-D-ribosyl)imidazole-4-carboxylate + L-aspartate + ATP -> (S)-2-[5-Amino-1-(5-phospho-D-ribosyl)imidazole-4-carboxamido]succinate + ADP + proton + hydrogenphosphate  (cytosol)
   Genes: HGSM_RS04490